Organism: Mus musculus (translated from human by orthology)
Evidence: text mining, prediction, high-throughput screens or automatic expansion of pathway diagrams; not curated as such by hand

Text-mined or predicted regulation:
Transcription factors without a cited paper, each regulates transcription of [this gene product]: Cebpa, Ctcf, E2f1, E2f4, Egr1, Esr1, Ets1, Fos, Gata2, Gata3, Hnf4a, Mitf, Sox2, Stat1, Tfap2c, Znf263 [PAZAR, DoRothEA confidence D]; Prdm14 [HOCOMOCO, PAZAR, DoRothEA confidence C]; Rfx5, Zbtb11, Znf639 [ReMap, DoRothEA confidence D]

Target: Dcaf5
Identifier: Q80T85
Protein name: DDB1- and CUL4-associated factor 5